L-valine biosynthesis in Pseudoalteromonas peptidolytica F12-50-A1

Class: Amino-acid biosynthesis. Proteins placed by automatic annotation (unreviewed entries).

Sub-pathway: L-valine from pyruvate
Step 1 of 4: acetolactate synthase (EC 2.2.1.6). Genes: ilvB (PPEP_a3266, A0A8I0N045), ilvB (PPEP_b0623, A0A8I0N0R9), ilvH (PPEP_b0624, A0A8I0N1F0)
  2 pyruvate + H(+) = (2S)-2-acetolactate + CO2 [RHEA:25249]
Step 2 of 4: ketol-acid reductoisomerase (NADP(+)) (EC 1.1.1.86); ketol-acid reductoisomerase [NAD(P)(+)] (EC 1.1.1.383). Genes: ilvC (PPEP_a0978, A0A8I0MUF7)
  (2R)-2,3-dihydroxy-3-methylbutanoate + NADP(+) = (2S)-2-acetolactate + NADPH + H(+) [RHEA:22068]
  (2R,3R)-2,3-dihydroxy-3-methylpentanoate + NADP(+) = (S)-2-ethyl-2-hydroxy-3-oxobutanoate + NADPH + H(+) [RHEA:13493]
Step 3 of 4: dihydroxy-acid dehydratase (EC 4.2.1.9). Genes: ilvD (PPEP_a3269, A0A8I0T677)
  (2R,3R)-2,3-dihydroxy-3-methylpentanoate = (S)-3-methyl-2-oxopentanoate + H2O [RHEA:27694]
  (2R)-2,3-dihydroxy-3-methylbutanoate = 3-methyl-2-oxobutanoate + H2O [RHEA:24809]
Step 4 of 4: branched-chain-amino-acid transaminase (EC 2.6.1.42). Genes: ilvE (PPEP_a3268, A0A8I0T563)
  L-isoleucine + 2-oxoglutarate = (S)-3-methyl-2-oxopentanoate + L-glutamate [RHEA:24801]
  L-valine + 2-oxoglutarate = 3-methyl-2-oxobutanoate + L-glutamate [RHEA:24813]
  L-leucine + 2-oxoglutarate = 4-methyl-2-oxopentanoate + L-glutamate [RHEA:18321]
